A KEGG organism pathway
Organism: Candidatus Kirkpatrickella diaphorinae (Prokaryotes > Bacteria > Alphaproteobacteria > Kirkpatrickella)
Genes are placed on KEGG's reference pathway by orthology. The organism may not use every step.

## Reaction sequence 1
1. 5-Phospho-alpha-D-ribose 1-diphosphate + L-Glutamine => 5-Phosphoribosylamine. 5-Phosphoribosylamine + Diphosphate + L-Glutamate <=> L-Glutamine + 5-Phospho-alpha-D-ribose 1-diphosphate + H2O (R01072, EC 2.4.2.14). Catalysed by amidophosphoribosyltransferase: purF (N5W20_03520).
2. 5-Phosphoribosylamine => 5'-Phosphoribosylglycinamide. ATP + 5-Phosphoribosylamine + Glycine <=> ADP + Orthophosphate + 5'-Phosphoribosylglycinamide (R04144, EC 6.3.4.13). Catalysed by phosphoribosylamine---glycine ligase: purD (N5W20_01210).
3. 5'-Phosphoribosylglycinamide => 5'-Phosphoribosyl-N-formylglycinamide. 10-Formyltetrahydrofolate + 5'-Phosphoribosylglycinamide <=> Tetrahydrofolate + 5'-Phosphoribosyl-N-formylglycinamide (R04325, EC 2.1.2.2). Catalysed by phosphoribosylglycinamide formyltransferase 1: purN (N5W20_04410).
4. 5'-Phosphoribosyl-N-formylglycinamide => 2-(Formamido)-N1-(5'-phosphoribosyl)acetamidine. ATP + 5'-Phosphoribosyl-N-formylglycinamide + L-Glutamine + H2O <=> ADP + Orthophosphate + 2-(Formamido)-N1-(5'-phosphoribosyl)acetamidine + L-Glutamate (R04463, EC 6.3.5.3). Catalysed by phosphoribosylformylglycinamidine synthase subunit PurS: purS (N5W20_03160); phosphoribosylformylglycinamidine synthase subunit PurQ / glutaminase: purQ (N5W20_03150); phosphoribosylformylglycinamidine synthase subunit PurL: purL (N5W20_03145).
5. 2-(Formamido)-N1-(5'-phosphoribosyl)acetamidine => Aminoimidazole ribotide. ATP + 2-(Formamido)-N1-(5'-phosphoribosyl)acetamidine <=> ADP + Orthophosphate + Aminoimidazole ribotide (R04208, EC 6.3.3.1). Catalysed by phosphoribosylformylglycinamidine cyclo-ligase: purM (N5W20_04405).
6. Aminoimidazole ribotide => 5-Carboxyamino-1-(5-phospho-D-ribosyl)imidazole. ATP + Aminoimidazole ribotide + HCO3- <=> ADP + Orthophosphate + 5-Carboxyamino-1-(5-phospho-D-ribosyl)imidazole (R07404, EC 6.3.4.18). Catalysed by 5-(carboxyamino)imidazole ribonucleotide synthase: N5W20_02755.
7. 5-Carboxyamino-1-(5-phospho-D-ribosyl)imidazole <=> 1-(5-Phospho-D-ribosyl)-5-amino-4-imidazolecarboxylate (R07405, EC 5.4.99.18). Catalysed by 5-(carboxyamino)imidazole ribonucleotide mutase: purE (N5W20_02760).
8. 1-(5-Phospho-D-ribosyl)-5-amino-4-imidazolecarboxylate <=> 1-(5'-Phosphoribosyl)-5-amino-4-(N-succinocarboxamide)-imidazole. ATP + 1-(5-Phospho-D-ribosyl)-5-amino-4-imidazolecarboxylate + L-Aspartate <=> ADP + Orthophosphate + 1-(5'-Phosphoribosyl)-5-amino-4-(N-succinocarboxamide)-imidazole (R04591, EC 6.3.2.6). Catalysed by phosphoribosylaminoimidazole-succinocarboxamide synthase: N5W20_03165.
9. 1-(5'-Phosphoribosyl)-5-amino-4-(N-succinocarboxamide)-imidazole <=> 1-(5'-Phosphoribosyl)-5-amino-4-imidazolecarboxamide. 1-(5'-Phosphoribosyl)-5-amino-4-(N-succinocarboxamide)-imidazole <=> Fumarate + 1-(5'-Phosphoribosyl)-5-amino-4-imidazolecarboxamide (R04559, EC 4.3.2.2). Catalysed by adenylosuccinate lyase: purB (N5W20_03175).
10. 1-(5'-Phosphoribosyl)-5-amino-4-imidazolecarboxamide => 1-(5'-Phosphoribosyl)-5-formamido-4-imidazolecarboxamide. 10-Formyltetrahydrofolate + 1-(5'-Phosphoribosyl)-5-amino-4-imidazolecarboxamide <=> Tetrahydrofolate + 1-(5'-Phosphoribosyl)-5-formamido-4-imidazolecarboxamide (R04560, EC 2.1.2.3). Catalysed by phosphoribosylaminoimidazolecarboxamide formyltransferase / IMP cyclohydrolase: purH (N5W20_03355).
11. 1-(5'-Phosphoribosyl)-5-formamido-4-imidazolecarboxamide <=> IMP. IMP + H2O <=> 1-(5'-Phosphoribosyl)-5-formamido-4-imidazolecarboxamide (R01127, EC 3.5.4.10). Catalysed by phosphoribosylaminoimidazolecarboxamide formyltransferase / IMP cyclohydrolase: purH.

## Reaction sequence 2
1. IMP => Xanthosine 5'-phosphate. IMP + NAD+ + H2O <=> Xanthosine 5'-phosphate + NADH + H+ (R01130, EC 1.1.1.205). Catalysed by IMP dehydrogenase: guaB (N5W20_03330).
2. Xanthosine 5'-phosphate => GMP. ATP + Xanthosine 5'-phosphate + Ammonia <=> AMP + Diphosphate + GMP (R01230, EC 6.3.5.2). Catalysed by GMP synthase (glutamine-hydrolysing): guaA (N5W20_04335). Alternatively: ATP + Xanthosine 5'-phosphate + L-Glutamine + H2O <=> AMP + Diphosphate + GMP + L-Glutamate (R01231, EC 6.3.5.2). Catalysed by GMP synthase (glutamine-hydrolysing): guaA.
3. GMP <=> GDP. ATP + GMP <=> ADP + GDP (R00332, EC 2.7.4.8). Catalysed by guanylate kinase: gmk (N5W20_08355).
4. GDP <=> GTP. ATP + GDP <=> ADP + GTP (R00330, EC 2.7.4.6). Catalysed by nucleoside-diphosphate kinase: ndk (N5W20_04415).

## Reaction sequence 3
1. IMP => N6-(1,2-Dicarboxyethyl)-AMP. GTP + IMP + L-Aspartate <=> GDP + Orthophosphate + N6-(1,2-Dicarboxyethyl)-AMP (R01135, EC 6.3.4.4). Catalysed by adenylosuccinate synthase: N5W20_00325.
2. N6-(1,2-Dicarboxyethyl)-AMP => AMP. N6-(1,2-Dicarboxyethyl)-AMP <=> Fumarate + AMP (R01083, EC 4.3.2.2). Catalysed by adenylosuccinate lyase: purB.
3. AMP <=> ADP. ATP + AMP <=> 2 ADP (R00127, EC 2.7.4.3). Catalysed by adenylate kinase: N5W20_00970.
4. ADP <=> ATP. ATP + NDP <=> ADP + Nucleoside triphosphate (R00331, EC 2.7.4.6). Catalysed by nucleoside-diphosphate kinase: ndk.

## Reaction sequence 4
1. ADP => dADP. dADP + Thioredoxin disulfide + H2O <=> Thioredoxin + ADP (R02017, EC 1.17.4.1). Catalysed by ribonucleoside-diphosphate reductase alpha chain: N5W20_04150; ribonucleoside-diphosphate reductase beta chain: N5W20_04145.
2. dADP <=> dATP. ATP + dADP <=> ADP + dATP (R01137, EC 2.7.4.6). Catalysed by nucleoside-diphosphate kinase: ndk.
3. New starting compound: GDP => dGDP. dGDP + Thioredoxin disulfide + H2O <=> GDP + Thioredoxin (R02019, EC 1.17.4.1). Catalysed by ribonucleoside-diphosphate reductase alpha chain: N5W20_04150; ribonucleoside-diphosphate reductase beta chain: N5W20_04145.
4. dGDP <=> dGTP. ATP + dGDP <=> ADP + dGTP (R01857, EC 2.7.4.6). Catalysed by nucleoside-diphosphate kinase: ndk.
5. New starting compound: CDP => dCDP. dCDP + Thioredoxin disulfide + H2O <=> Thioredoxin + CDP (R02024, EC 1.17.4.1). Catalysed by ribonucleoside-diphosphate reductase alpha chain: N5W20_04150; ribonucleoside-diphosphate reductase beta chain: N5W20_04145.
6. dCDP => dCTP. ATP + dCDP <=> ADP + dCTP (R02326, EC 2.7.4.6). Catalysed by nucleoside-diphosphate kinase: ndk.
7. New starting compound: UDP => dUDP. dUDP + Thioredoxin disulfide + H2O <=> Thioredoxin + UDP (R02018, EC 1.17.4.1). Catalysed by ribonucleoside-diphosphate reductase alpha chain: N5W20_04150; ribonucleoside-diphosphate reductase beta chain: N5W20_04145.
8. dUDP => dUTP. ATP + dUDP <=> ADP + dUTP (R02331, EC 2.7.4.6). Catalysed by nucleoside-diphosphate kinase: ndk.

## Reaction sequence 5 (genes listed for only part of it)
1. AMP => IMP. Reaction R00181. No gene is listed for this step.
2. IMP => Inosine. IMP + H2O <=> Inosine + Orthophosphate (R01126, EC 3.1.3.5). Catalysed by 5'/3'-nucleotidase: surE (N5W20_03925).
3. From the substrate of step 1: AMP => Adenosine. AMP + H2O <=> Adenosine + Orthophosphate (R00183, EC 3.1.3.5). Catalysed by 5'/3'-nucleotidase: surE.
4. Adenosine => Inosine. Adenosine + H2O <=> Inosine + Ammonia (R01560, EC 3.5.4.4). Catalysed by purine-nucleoside/S-methyl-5'-thioadenosine phosphorylase / adenosine deaminase: pgeF (N5W20_00190).
5. Inosine <=> Hypoxanthine. Inosine + Orthophosphate <=> Hypoxanthine + alpha-D-Ribose 1-phosphate (R01863, EC 2.4.2.1). Catalysed by purine-nucleoside/S-methyl-5'-thioadenosine phosphorylase / adenosine deaminase: pgeF.
6. Hypoxanthine => Xanthine. Reaction R01768 or R01769. No gene is listed for this step.
7. Xanthine => Urate. Reaction R02103 or R02107. No gene is listed for this step.

## Reaction sequence 6 (genes listed for only part of it)
1. GMP => Guanosine. GMP + H2O <=> Guanosine + Orthophosphate (R01227, EC 3.1.3.5). Catalysed by 5'/3'-nucleotidase: surE.
2. Guanosine <=> Guanine. Guanosine + Orthophosphate <=> Guanine + alpha-D-Ribose 1-phosphate (R02147, EC 2.4.2.1). Catalysed by purine-nucleoside/S-methyl-5'-thioadenosine phosphorylase / adenosine deaminase: pgeF.
3. Guanine => Xanthine. Reaction R01676. No gene is listed for this step.
4. Xanthine => Urate. Reaction R02103 or R02107. No gene is listed for this step.

## Further reactions
  (S)-Allantoin <=> Allantoate. (S)-Allantoin + H2O <=> Allantoate (R02425, EC 3.5.2.5). Catalysed by allantoinase: puuE (N5W20_06110).
  D-Ribose 5-phosphate => 5-Phospho-alpha-D-ribose 1-diphosphate. ATP + D-Ribose 5-phosphate <=> AMP + 5-Phospho-alpha-D-ribose 1-diphosphate (R01049, EC 2.7.6.1). Catalysed by ribose-phosphate pyrophosphokinase: N5W20_00200.
  1-(5'-Phosphoribosyl)-5-amino-4-imidazolecarboxamide <=> 5-Amino-4-imidazolecarboxyamide. 1-(5'-Phosphoribosyl)-5-amino-4-imidazolecarboxamide + Diphosphate <=> 5-Amino-4-imidazolecarboxyamide + 5-Phospho-alpha-D-ribose 1-diphosphate (R04378, EC 2.4.2.7). Catalysed by adenine phosphoribosyltransferase: N5W20_07715.
  AMP => Adenine. AMP + H2O <=> Adenine + D-Ribose 5-phosphate (R00182, EC 3.2.2.4). Catalysed by AMP nucleosidase: N5W20_04765.
  dAMP <=> dADP. ATP + dAMP <=> ADP + dADP (R01547, EC 2.7.4.3). Catalysed by adenylate kinase: N5W20_00970.
  dAMP <=> Deoxyadenosine. dAMP + H2O <=> Deoxyadenosine + Orthophosphate (R02088, EC 3.1.3.5). Catalysed by 5'/3'-nucleotidase: surE.
  AMP <=> Adenine. AMP + Diphosphate <=> Adenine + 5-Phospho-alpha-D-ribose 1-diphosphate (R00190, EC 2.4.2.7). Catalysed by adenine phosphoribosyltransferase: N5W20_07715.
  Adenosine <=> Adenine. Adenosine + Orthophosphate <=> Adenine + alpha-D-Ribose 1-phosphate (R01561, EC 2.4.2.1). Catalysed by purine-nucleoside/S-methyl-5'-thioadenosine phosphorylase / adenosine deaminase: pgeF.
  Xanthine => Xanthosine 5'-phosphate. Xanthosine 5'-phosphate + Diphosphate <=> Xanthine + 5-Phospho-alpha-D-ribose 1-diphosphate (R02142, EC 2.4.2.22). Catalysed by xanthine phosphoribosyltransferase: gpt (N5W20_01970).
  Xanthosine 5'-phosphate => Xanthosine. Xanthosine 5'-phosphate + H2O <=> Xanthosine + Orthophosphate (R02719, EC 3.1.3.5). Catalysed by 5'/3'-nucleotidase: surE.
  Allantoate => (S)-Ureidoglycine. Allantoate + H2O <=> (S)-Ureidoglycine + Ammonia + CO2 (R02423, EC 3.5.3.9). Catalysed by allantoate deiminase: N5W20_01820.
  Urea => HCO3- + Ammonia. Urea + 2 H2O <=> HCO3- + 2 Ammonia (R13420, EC 3.5.1.5). Catalysed by urease subunit alpha: ureC (N5W20_00655); urease subunit beta: N5W20_00650; urease subunit gamma: N5W20_00645.
  (S)-Ureidoglycine => Glycine + Oxalureate. (S)-Ureidoglycine + Glyoxylate <=> Glycine + Oxalureate (R10908, EC 2.6.1.112). Catalysed by (S)-ureidoglycine---glyoxylate transaminase: N5W20_01815.
  ATP => AMP. ATP + H2O <=> AMP + Diphosphate (R00087, EC 3.6.1.9). Catalysed by nucleoside triphosphate diphosphatase: mazG (N5W20_00295).
  Guanine => GMP. GMP + Diphosphate <=> Guanine + 5-Phospho-alpha-D-ribose 1-diphosphate (R01229, EC 2.4.2.22). Catalysed by xanthine phosphoribosyltransferase: gpt.
  dGTP => dGMP. dGTP + H2O <=> dGMP + Diphosphate (R01855, EC 3.6.1.-). Catalysed by XTP/dITP diphosphohydrolase: rdgB (N5W20_08770).
  dGMP <=> Deoxyguanosine. dGMP + H2O <=> Deoxyguanosine + Orthophosphate (R01968, EC 3.1.3.5). Catalysed by 5'/3'-nucleotidase: surE.
  dGMP <=> dGDP. ATP + dGMP <=> ADP + dGDP (R02090, EC 2.7.4.8). Catalysed by guanylate kinase: gmk.
  N6-Succino-2-amino-2'-deoxyadenylate => dZMP. N6-Succino-2-amino-2'-deoxyadenylate <=> dZMP + Fumarate (R12851, EC 4.3.2.2). Catalysed by adenylosuccinate lyase: purB.
  dZMP => dZDP. dZMP + ATP <=> dZDP + ADP (R12852, EC 2.7.4.8). Catalysed by guanylate kinase: gmk.
  dZDP => dZTP. dZDP + ATP <=> dZTP + ADP (R12853, EC 2.7.4.6). Catalysed by nucleoside-diphosphate kinase: ndk.
  dGTP => Deoxyguanosine. dGTP + H2O <=> Deoxyguanosine + Triphosphate (R01856, EC 3.1.5.1). Catalysed by dGTPase: N5W20_01295.
  GTP => GMP. GTP + H2O <=> GMP + Diphosphate (R00426, EC 3.6.1.9). Catalysed by nucleoside triphosphate diphosphatase: mazG.
  GTP => Guanosine 3'-diphosphate 5'-triphosphate. ATP + GTP <=> AMP + Guanosine 3'-diphosphate 5'-triphosphate (R00429, EC 2.7.6.5). Catalysed by GTP diphosphokinase / guanosine-3',5'-bis(diphosphate) 3'-diphosphatase: N5W20_04985.
  Guanosine 3'-diphosphate 5'-triphosphate <=> Guanosine 3',5'-bis(diphosphate). Guanosine 3'-diphosphate 5'-triphosphate + H2O <=> Guanosine 3',5'-bis(diphosphate) + Orthophosphate (R03409, EC 3.6.1.11, 3.6.1.40). Catalysed by exopolyphosphatase / guanosine-5'-triphosphate,3'-diphosphate pyrophosphatase: N5W20_04390.
  Guanosine 3',5'-bis(diphosphate) <=> GDP. Guanosine 3',5'-bis(diphosphate) + H2O <=> GDP + Diphosphate (R00336, EC 3.1.7.2). Catalysed by GTP diphosphokinase / guanosine-3',5'-bis(diphosphate) 3'-diphosphatase: N5W20_04985.
  IDP <=> ITP. ATP + IDP <=> ADP + ITP (R00722, EC 2.7.4.6). Catalysed by nucleoside-diphosphate kinase: ndk.
  ITP => IMP. ITP + H2O <=> IMP + Diphosphate (R00720, EC 3.6.1.66). Catalysed by XTP/dITP diphosphohydrolase: rdgB; nucleoside triphosphate diphosphatase: mazG.
  alpha-D-Ribose 1-phosphate <=> D-Ribose 5-phosphate (R01057, EC 5.4.2.2). Catalysed by phosphoglucomutase: pgm (N5W20_07125).
  XTP => Xanthosine 5'-phosphate. XTP + H2O <=> Xanthosine 5'-phosphate + Diphosphate (R02720, EC 3.6.1.66). Catalysed by XTP/dITP diphosphohydrolase: rdgB.
  dIDP <=> dITP. ATP + dIDP <=> ADP + dITP (R03530, EC 2.7.4.6). Catalysed by nucleoside-diphosphate kinase: ndk.
  dITP => 2'-Deoxyinosine 5'-phosphate. dITP + H2O <=> 2'-Deoxyinosine 5'-phosphate + Diphosphate (R03531, EC 3.6.1.66). Catalysed by XTP/dITP diphosphohydrolase: rdgB.
  2',3'-Cyclic AMP => 3'-AMP. 2',3'-Cyclic AMP + H2O <=> 3'-AMP (R03537, EC 3.1.4.16). Catalysed by 2',3'-cyclic-nucleotide 2'-phosphodiesterase: N5W20_09565.
  3'-AMP => Adenosine. 3'-AMP + H2O <=> Adenosine + Orthophosphate (R01562, EC 3.1.3.6). Catalysed by 5'/3'-nucleotidase: surE.
  2',3'-Cyclic GMP => Guanosine 3'-phosphate. 2',3'-Cyclic GMP + H2O <=> Guanosine 3'-phosphate (R05135, EC 3.1.4.16). Catalysed by 2',3'-cyclic-nucleotide 2'-phosphodiesterase: N5W20_09565.
  Guanosine 3'-phosphate => Guanosine. Guanosine 3'-phosphate + H2O <=> Guanosine + Orthophosphate (R02148, EC 3.1.3.6). Catalysed by 5'/3'-nucleotidase: surE.
  Sulfate => Adenylyl sulfate. ATP + Sulfate <=> Diphosphate + Adenylyl sulfate (R00529, EC 2.7.7.4). Catalysed by bifunctional enzyme CysN/CysC: cysC (N5W20_06140); sulfate adenylyltransferase subunit 2: N5W20_06135.
  Adenylyl sulfate => 3'-Phosphoadenylyl sulfate. ATP + Adenylyl sulfate <=> ADP + 3'-Phosphoadenylyl sulfate (R00509, EC 2.7.1.25). Catalysed by bifunctional enzyme CysN/CysC: cysC.

The pathway described above: Purine metabolism - Candidatus Kirkpatrickella diaphorinae
KEGG pathway kdp00230
Class: Metabolism > Nucleotide metabolism

## Modules complete in this genome
  De novo purine biosynthesis, PRPP + glutamine => IMP (M00048)
  Adenine ribonucleotide biosynthesis, IMP => ADP,ATP (M00049)
  Guanine ribonucleotide biosynthesis, IMP => GDP,GTP (M00050)
  Deoxyribonucleotide biosynthesis, ADP/GDP/CDP/UDP => dATP/dGTP/dCTP/dUTP (M00053)
  PRPP biosynthesis, ribose-5P => PRPP (M00005)
